Organism: Acer truncatum
Source: MapMan bin assignment (PLAZA 5.0)

Genes assigned to this bin (1):
- Atru.chr12.1818

MapMan bin: Solute transport > carrier-mediated transport > maltose transporter (MEX)
Identifier: 24.2.14
Parent bin: Solute transport > carrier-mediated transport
